L-threonine degradation via oxydo-reductase pathway in Caballeronia terrestris

Class: Amino-acid degradation. Proteins placed by automatic annotation (unreviewed entries).

Sub-pathway: glycine from L-threonine
Step 1 of 2: L-threonine 3-dehydrogenase (EC 1.1.1.103). Genes: tdh (AWB67_04534, A0A158K025)
  L-threonine + NAD(+) = (2S)-2-amino-3-oxobutanoate + NADH + H(+) [RHEA:13161]
Step 2 of 2: glycine C-acetyltransferase (EC 2.3.1.29). Genes: kbl (AWB67_04533, A0A158JZZ1)
  glycine + acetyl-CoA = (2S)-2-amino-3-oxobutanoate + CoA [RHEA:20736]
